Caprolactam degradation - Rahnella inusitata
KEGG pathway riu00930
Organism: Rahnella inusitata (Prokaryotes > Bacteria > Enterobacteria > Rahnella)
The steps and any description are KEGG's general ones. This genome's genes are matched to them by orthology.
Class: Metabolism > Xenobiotics biodegradation and metabolism

[Reactions]
  5-Carboxy-2-pentenoyl-CoA => (3S)-3-Hydroxyadipyl-CoA. 5-Carboxy-2-pentenoyl-CoA + H2O <=> (3S)-3-Hydroxyadipyl-CoA (R06942, EC 4.2.1.17). Catalysed by 3-hydroxyacyl-CoA dehydrogenase / enoyl-CoA hydratase / 3-hydroxybutyryl-CoA epimerase: fadJ (I2123_08045); 3-hydroxyacyl-CoA dehydrogenase / enoyl-CoA hydratase / 3-hydroxybutyryl-CoA epimerase / enoyl-CoA isomerase: fadB (I2123_00445).
  (3S)-3-Hydroxyadipyl-CoA => 3-Oxoadipyl-CoA. (3S)-3-Hydroxyadipyl-CoA + NAD+ <=> 3-Oxoadipyl-CoA + NADH + H+ (R06941, EC 1.1.1.35). Catalysed by 3-hydroxyacyl-CoA dehydrogenase / enoyl-CoA hydratase / 3-hydroxybutyryl-CoA epimerase: fadJ; 3-hydroxyacyl-CoA dehydrogenase / enoyl-CoA hydratase / 3-hydroxybutyryl-CoA epimerase / enoyl-CoA isomerase: fadB.
